One subsystem of Lactobacillus sp. Marseille-P3519 strain Marseille-P3519 (Tjmoutinho/Lactobacillus), a genome-scale metabolic model of Lactobacillus sp.: 8 reactions and 4 genes.
The model file names no subsystems; reactions are grouped by the subsystem or pathway that their identifiers have in BiGG, VMH, KEGG or MetaCyc, so a group may be only a fragment of its pathway.

1. chenodeoxycholoyltaurine amidohydrolase, EC 3.5.1.24, 3.5.1.74
   H2O + Taurochenodeoxycholate <=> Taurine + Chenodiol  (cytosol)
   Genes: 1926284_._3_._peg_._1454 or 1926284_._3_._peg_._1997

2. Taurocholate amidohydrolase, EC 3.5.1.24
   H2O + Taurocholate <=> Taurine + Cholate  (cytosol)
   Genes: 1926284_._3_._peg_._1454 or 1926284_._3_._peg_._1997

3. Glycocholate amidohydrolase, EC 3.5.1.24
   H2O + Glycocholate <=> Glycine + Cholate  (cytosol)
   Genes: 1926284_._3_._peg_._1454 or 1926284_._3_._peg_._1997

4. Glycochenodeoxycholate amidohydrolase, EC 3.5.1.24
   H2O + Glycochenodeoxycholate <=> Glycine + Chenodiol  (cytosol)
   Genes: 1926284_._3_._peg_._1454 or 1926284_._3_._peg_._1997

5. 3alpha,7alpha,12alpha-trihydroxy-5beta-cholanoyl-CoA:propanoyl-CoA C-acyltransferase, EC 2.3.1.176
   Propionyl-CoA + Choloyl-CoA <=> CoA + 3alpha,7alpha,12alpha-Trihydroxy-5beta-24-oxocholestanoyl-CoA  (cytosol)
   Genes: 1926284_._3_._peg_._747

6. 3alpha,7alpha,12alpha,24-tetrahydroxy-5beta-cholestanoyl-CoA:NAD+ oxidoreductase, EC 1.1.1.35
   NAD + 3alpha,7alpha,12alpha,24-Tetrahydroxy-5beta-cholestanoyl-CoA <=> NADH + H+ + 3alpha,7alpha,12alpha-Trihydroxy-5beta-24-oxocholestanoyl-CoA  (cytosol)
   Genes: 1926284_._3_._peg_._485

7. 3alpha,7alpha,24-trihydroxy-5beta-cholestanoyl-CoA:NAD+ oxidoreductase, EC 1.1.1.35
   NAD + 3alpha,7alpha,24-Trihydroxy-5beta-cholestanoyl-CoA <=> NADH + H+ + 3alpha,7alpha-Dihydroxy-5beta-24-oxocholestanoyl-CoA  (cytosol)
   Genes: 1926284_._3_._peg_._485

8. Propanoyl-CoA:acetyl-CoA C-acyltransferase, EC 2.3.1.176
   Propionyl-CoA + Chenodeoxycholoyl-CoA <=> CoA + 3alpha,7alpha-Dihydroxy-5beta-24-oxocholestanoyl-CoA  (cytosol)
   Genes: 1926284_._3_._peg_._747

Subsystem: Primary bile acid biosynthesis